XMP biosynthesis via de novo pathway in Sphaerimonospora thailandensis

Class: Purine metabolism. Proteins placed by automatic annotation (unreviewed entries).

Sub-pathway: XMP from IMP
Step 1 of 1: IMP dehydrogenase (EC 1.1.1.205). Genes: guaB (Mth01_42980, A0A8J3RCF1)
  IMP + NAD(+) + H2O = XMP + NADH + H(+) [RHEA:11708]
